pAo_RIB40 (panAsp-GEM): Sulfur metabolism
Organism: Aspergillus oryzae
4 reactions and 7 genes.

1. Adenylylsulfate kinase, EC 2.7.1.25
   5'-adenylyl sulfate + ATP -> ADP + 3'-phospho-5'-adenylyl sulfate  (cytoplasm)
   Genes: cluster_2958

2. 3-phosphoadenosine-5-phosphosulfate reductase, EC 1.8.4.8
   3'-phospho-5'-adenylyl sulfate + thioredoxin dithiol -> sulfite + thioredoxin disulfide + adenosine 3',5'-bisphosphate  (cytoplasm)
   Genes: cluster_13321

3. Sulfite reductase (NADPH), EC 1.8.1.2
   sulfite + 3 NADPH -> 3 H2O + H2S + 3 NADP(+)  (cytoplasm)
   Genes: cluster_1771 or cluster_1898 or cluster_391

4. Sulfite oxidase, EC 1.8.3.1
   H2O + sulfite + oxygen -> hydrogen peroxide + sulfate  (cytoplasm)
   Genes: cluster_3399 or cluster_5836

Genes: cluster_2958, cluster_13321, cluster_1771, cluster_1898, cluster_391, cluster_3399, cluster_5836